IMP biosynthesis via de novo pathway in Enterococcus caccae ATCC BAA-1240

Class: Purine metabolism. Proteins placed by automatic annotation (unreviewed entries).

Sub-pathway: IMP from 5-formamido-1-(5-phospho-D-ribosyl)imidazole-4-carboxamide
Step 1 of 1: IMP cyclohydrolase (EC 3.5.4.10); phosphoribosylaminoimidazolecarboxamide formyltransferase (EC 2.1.2.3). Genes: purH (UC7_02641, R3W6X0)
  IMP + H2O = 5-formamido-1-(5-phospho-D-ribosyl)imidazole-4-carboxamide [RHEA:18445]
  (6R)-10-formyltetrahydrofolate + 5-amino-1-(5-phospho-beta-D-ribosyl)imidazole-4-carboxamide = 5-formamido-1-(5-phospho-D-ribosyl)imidazole-4-carboxamide + (6S)-5,6,7,8-tetrahydrofolate [RHEA:22192]

Sub-pathway: N(1)-(5-phospho-D-ribosyl)glycinamide from 5-phospho-alpha-D-ribose 1-diphosphate
Step 1 of 2: amidophosphoribosyltransferase (EC 2.4.2.14). Genes: purF (UC7_02644, R3WN92)
  5-phospho-beta-D-ribosylamine + L-glutamate + diphosphate = 5-phospho-alpha-D-ribose 1-diphosphate + L-glutamine + H2O [RHEA:14905]
Step 2 of 2: phosphoribosylamine--glycine ligase (EC 6.3.4.13). Genes: purD (UC7_02640, R3W6I8)
  5-phospho-beta-D-ribosylamine + glycine + ATP = N(1)-(5-phospho-beta-D-ribosyl)glycinamide + ADP + phosphate + H(+) [RHEA:17453]

Sub-pathway: N(2)-formyl-N(1)-(5-phospho-D-ribosyl)glycinamide from N(1)-(5-phospho-D-ribosyl)glycinamide (10-formyl THF route)
Step 1 of 1: phosphoribosylglycinamide formyltransferase 1 (EC 2.1.2.2). Genes: purN (UC7_02642, R3TQD1)
  N(1)-(5-phospho-beta-D-ribosyl)glycinamide + (6R)-10-formyltetrahydrofolate = N(2)-formyl-N(1)-(5-phospho-beta-D-ribosyl)glycinamide + (6S)-5,6,7,8-tetrahydrofolate + H(+) [RHEA:15053]

Sub-pathway: 5-amino-1-(5-phospho-D-ribosyl)imidazole from N(2)-formyl-N(1)-(5-phospho-D-ribosyl)glycinamide
Step 1 of 2: phosphoribosylformylglycinamidine synthase (EC 6.3.5.3). Genes: purS (UC7_02647, R3TQD8), purL (UC7_02645, R3W6J2)
  N(2)-formyl-N(1)-(5-phospho-beta-D-ribosyl)glycinamide + L-glutamine + ATP + H2O = 2-formamido-N(1)-(5-O-phospho-beta-D-ribosyl)acetamidine + L-glutamate + ADP + phosphate + H(+) [RHEA:17129]
Step 1 of 2: phosphoribosylformylglycinamidine synthase (EC 6.3.5.3); glutaminase (EC 3.5.1.2). Genes: purQ (UC7_02646, R3W6X5)
  N(2)-formyl-N(1)-(5-phospho-beta-D-ribosyl)glycinamide + L-glutamine + ATP + H2O = 2-formamido-N(1)-(5-O-phospho-beta-D-ribosyl)acetamidine + L-glutamate + ADP + phosphate + H(+) [RHEA:17129]
  L-glutamine + H2O = L-glutamate + NH4(+) [RHEA:15889]
Step 2 of 2: phosphoribosylformylglycinamidine cyclo-ligase (EC 6.3.3.1). Genes: purM (UC7_02643, R3TP53)
  2-formamido-N(1)-(5-O-phospho-beta-D-ribosyl)acetamidine + ATP = 5-amino-1-(5-phospho-beta-D-ribosyl)imidazole + ADP + phosphate + H(+) [RHEA:23032]

Sub-pathway: 5-amino-1-(5-phospho-D-ribosyl)imidazole-4-carboxylate from 5-amino-1-(5-phospho-D-ribosyl)imidazole (N5-CAIR route)
Step 1 of 2: 5-(carboxyamino)imidazole ribonucleotide synthase (EC 6.3.4.18). Genes: purK (UC7_02651, R3W6Y1)
  5-amino-1-(5-phospho-beta-D-ribosyl)imidazole + hydrogencarbonate + ATP = 5-carboxyamino-1-(5-phospho-D-ribosyl)imidazole + ADP + phosphate + 2 H(+) [RHEA:19317]
Step 2 of 2: 5-(carboxyamino)imidazole ribonucleotide mutase (EC 5.4.99.18). Genes: purE (UC7_02652, R3TQE7)
  5-carboxyamino-1-(5-phospho-D-ribosyl)imidazole + H(+) = 5-amino-1-(5-phospho-D-ribosyl)imidazole-4-carboxylate [RHEA:13193]

Sub-pathway: 5-amino-1-(5-phospho-D-ribosyl)imidazole-4-carboxamide from 5-amino-1-(5-phospho-D-ribosyl)imidazole-4-carboxylate
Step 1 of 2: phosphoribosylaminoimidazolesuccinocarboxamide synthase (EC 6.3.2.6). Genes: purC (UC7_02648, R3TP60)
  5-amino-1-(5-phospho-D-ribosyl)imidazole-4-carboxylate + L-aspartate + ATP = (2S)-2-[5-amino-1-(5-phospho-beta-D-ribosyl)imidazole-4-carboxamido]succinate + ADP + phosphate + 2 H(+) [RHEA:22628]
Step 2 of 2: adenylosuccinate lyase (EC 4.3.2.2). Genes: UC7_02650 (R3W6J9)
  (2S)-2-[5-amino-1-(5-phospho-beta-D-ribosyl)imidazole-4-carboxamido]succinate = 5-amino-1-(5-phospho-beta-D-ribosyl)imidazole-4-carboxamide + fumarate [RHEA:23920]
  N(6)-(1,2-dicarboxyethyl)-AMP = fumarate + AMP [RHEA:16853]
